Organism: Tepiditoga spiralis sy52, genome GCF_014701195.1 (Thermotogota); 8 of 12 orthologous groups of one pathway present.

- MetL1, Aspartate kinase (COG0527; EC 2.7.2.4): IGS63_RS02105 (WP_190615394.1, 410 aa), IGS63_RS05115 (WP_190615924.1, 394 aa)
- Asd, Aspartate-semialdehyde dehydrogenase (COG0136; EC 1.2.1.11): IGS63_RS05140 (WP_190615929.1, 323 aa)
- DapA, 4-hydroxy-tetrahydrodipicolinate synthase (COG0329; EC 4.3.3.7): IGS63_RS05130 (WP_190615927.1, 290 aa)
- DapB, 4-hydroxy-tetrahydrodipicolinate reductase (COG0289; EC 1.17.1.8): IGS63_RS05125 (WP_190615926.1, 217 aa)
- DapD, Tetrahydrodipicolinate N-succinyltransferase (COG2171; EC 2.3.1.117): IGS63_RS05120 (WP_190615925.1, 229 aa)
- AbgB, N-acetyldiaminopimelate deacetylase (COG1473; EC 3.5.1.47): IGS63_RS05105 (WP_190615922.1, 367 aa)
- LysA, Diaminopimelate decarboxylase (COG0019; EC 4.1.1.20): IGS63_RS04245 (WP_190615757.1, 387 aa), IGS63_RS05135 (WP_190615928.1, 407 aa), IGS63_RS06090 (WP_190613368.1, 413 aa)
- ARO8, 2-aminoadipate aminotransferase (COG1167; EC 2.6.1.39): IGS63_RS00980 (WP_190615190.1, 410 aa), IGS63_RS04265 (WP_190615761.1, 477 aa)
Not found in this genome: DapF (COG0253), LysX (COG0189), Lys2b (COG3320), Saccharopine reductase (COG1748)

Pathway or system: Lysine biosynthesis.
